# Porphyrin metabolism - Actinomadura graeca
KEGG pathway agra00860
Organism: Actinomadura graeca (Prokaryotes > Bacteria > Actinomycetota > Actinomadura)
Projected from a reference pathway through KEGG orthologs, so not all of it need apply to this organism.
Only part of this genome's gene assignments is listed here.
Class: Metabolism > Metabolism of cofactors and vitamins

Porphyrins are a group of chemical compounds with the backbone ring structure consisting of four linked pyrrole units. Metal complexes of porphyrins, as well as those of corrinoids with the one-carbon shorter ring structure, play important biological roles. They include iron-containing heme, magnesium-containing chlorophyll, nickel-containing coenzyme F430 and cobalt-containing cobamide (such as vitamin B12 coenzyme) as shown in this map.

Siroheme biosynthesis, glutamyl-tRNA => siroheme (module M00846, partly present):
(1) L-Glutamyl-tRNA(Glu) => (S)-4-Amino-5-oxopentanoate. Reaction R04109.
(2) (S)-4-Amino-5-oxopentanoate => 5-Aminolevulinate. 5-Aminolevulinate <=> (S)-4-Amino-5-oxopentanoate (R02272, EC 5.4.3.8). Catalysed by glutamate-1-semialdehyde 2,1-aminomutase: hemL (AGRA3207_004717).
(3) 5-Aminolevulinate => Porphobilinogen. 2 5-Aminolevulinate <=> Porphobilinogen + 2 H2O (R00036, EC 4.2.1.24). Catalysed by porphobilinogen synthase: hemB (AGRA3207_004714).
(4) Porphobilinogen => Hydroxymethylbilane. 4 Porphobilinogen + H2O <=> Hydroxymethylbilane + 4 Ammonia (R00084, EC 2.5.1.61). Catalysed by hydroxymethylbilane synthase: hemC (AGRA3207_004712).
(5) Hydroxymethylbilane => Uroporphyrinogen III. Reaction R03165.
(6) Uroporphyrinogen III => Precorrin 2. 2 S-Adenosyl-L-methionine + Uroporphyrinogen III <=> 2 S-Adenosyl-L-homocysteine + Precorrin 2 (R03194, EC 2.1.1.107). Catalysed by uroporphyrin-III C-methyltransferase / precorrin-2 dehydrogenase / sirohydrochlorin ferrochelatase: cobA (AGRA3207_001861).
(7) Precorrin 2 => Sirohydrochlorin. Precorrin 2 + NAD+ <=> Sirohydrochlorin + NADH + H+ (R03947, EC 1.3.1.76). Catalysed by uroporphyrin-III C-methyltransferase / precorrin-2 dehydrogenase / sirohydrochlorin ferrochelatase: cobA.
(8) Sirohydrochlorin => Siroheme. Siroheme + 2 H+ <=> Fe2+ + Sirohydrochlorin (R02864, EC 4.99.1.4). Catalysed by uroporphyrin-III C-methyltransferase / precorrin-2 dehydrogenase / sirohydrochlorin ferrochelatase: cobA.

Heme biosynthesis, bacteria, glutamyl-tRNA => coproporphyrin III => heme (module M00926, partly present):
(1) L-Glutamyl-tRNA(Glu) => (S)-4-Amino-5-oxopentanoate. Reaction R04109.
(2) (S)-4-Amino-5-oxopentanoate => 5-Aminolevulinate. Reaction R02272 (hemL), as in step 2 of module M00846.
(3) 5-Aminolevulinate => Porphobilinogen. Reaction R00036 (hemB), as in step 3 of module M00846.
(4) Porphobilinogen => Hydroxymethylbilane. Reaction R00084 (hemC), as in step 4 of module M00846.
(5) Hydroxymethylbilane => Uroporphyrinogen III. Reaction R03165.
(6) Uroporphyrinogen III => Coproporphyrinogen III. Uroporphyrinogen III <=> Coproporphyrinogen III + 4 CO2 (R03197, EC 4.1.1.37). Catalysed by uroporphyrinogen decarboxylase: hemE (AGRA3207_001286).
(7) Coproporphyrinogen III => Coproporphyrin III. Coproporphyrinogen III + 3 Oxygen <=> Coproporphyrin III + 3 Hydrogen peroxide (R04178, EC 1.3.3.15). Catalysed by protoporphyrinogen/coproporphyrinogen III oxidase: hemG (AGRA3207_001284).
(8) Coproporphyrin III => Fe-coproporphyrin III. Reaction R11329.
(9) Fe-coproporphyrin III => Heme. Fe-coproporphyrin III + 2 Hydrogen peroxide <=> Heme + 2 CO2 + 4 H2O (R11522, EC 1.3.98.5). Catalysed by hydrogen peroxide-dependent heme synthase: AGRA3207_001283.

Further reactions:
* Cobalt-precorrin 4 => Cobalt-precorrin 5A. Cobalt-precorrin 4 + S-Adenosyl-L-methionine <=> Cobalt-precorrin 5A + S-Adenosyl-L-homocysteine (R05810, EC 2.1.1.271). Catalysed by precorrin-4/cobalt-precorrin-4 C11-methyltransferase: cobM (AGRA3207_000941).
* Cobalt-dihydro-precorrin 6 => Cobalt-precorrin 7. Cobalt-dihydro-precorrin 6 + S-Adenosyl-L-methionine <=> Cobalt-precorrin 7 + S-Adenosyl-L-homocysteine + CO2 (R07774, EC 2.1.1.196). Catalysed by precorrin-6B C5,15-methyltransferase / cobalt-precorrin-6B C5,C15-methyltransferase: cbiE (AGRA3207_000940).
* Cobalt-precorrin 7 => Cobalt-precorrin 8. Cobalt-precorrin 7 + S-Adenosyl-L-methionine <=> Cobalt-precorrin 8 + S-Adenosyl-L-homocysteine (R07775, EC 2.1.1.289). Catalysed by precorrin-6B C5,15-methyltransferase / cobalt-precorrin-6B C5,C15-methyltransferase: cbiE.
* Cobalt-precorrin 8 <=> Cobyrinate (R05814, EC 5.4.99.60). Catalysed by precorrin-8X/cobalt-precorrin-8 methylmutase: AGRA3207_001863.
* Cobyrinate => Cob(II)yrinate a,c diamide. Cobyrinate + 2 L-Glutamine + 2 ATP + 2 H2O <=> Cob(II)yrinate a,c diamide + 2 L-Glutamate + 2 ADP + 2 Orthophosphate (R05815, EC 6.3.5.11). Catalysed by cobyrinic acid a,c-diamide synthase: AGRA3207_001868.
* Precorrin 4 => Precorrin 5. S-Adenosyl-L-methionine + Precorrin 4 <=> S-Adenosyl-L-homocysteine + Precorrin 5 (R05181, EC 2.1.1.133). Catalysed by precorrin-4/cobalt-precorrin-4 C11-methyltransferase: cobM.
* Precorrin 6Y => Precorrin 8X. 2 S-Adenosyl-L-methionine + Precorrin 6Y <=> 2 S-Adenosyl-L-homocysteine + Precorrin 8X + CO2 (R05149, EC 2.1.1.132). Catalysed by precorrin-6B C5,15-methyltransferase / cobalt-precorrin-6B C5,C15-methyltransferase: cbiE.
* Precorrin 8X <=> Hydrogenobyrinate (R05177, EC 5.4.99.61). Catalysed by precorrin-8X/cobalt-precorrin-8 methylmutase: AGRA3207_001863.
* Hydrogenobyrinate => Hydrogenobyrinate a,c diamide. Hydrogenobyrinate + 2 L-Glutamine + 2 ATP + 2 H2O <=> Hydrogenobyrinate a,c diamide + 2 Orthophosphate + 2 L-Glutamate + 2 ADP (R05224, EC 6.3.5.9). Catalysed by cobyrinic acid a,c-diamide synthase: AGRA3207_001868.
* Hydrogenobyrinate a,c diamide => Cob(II)yrinate a,c diamide. Hydrogenobyrinate a,c diamide + Cobalt ion + ATP + H2O <=> Cob(II)yrinate a,c diamide + Orthophosphate + ADP + H+ (R05227, EC 6.6.1.2). Catalysed by cobaltochelatase CobN: cobN (AGRA3207_000948).
* Protoporphyrinogen IX => Protoporphyrin. Protoporphyrinogen IX + 3 Oxygen <=> Protoporphyrin + 3 Hydrogen peroxide (R03222, EC 1.3.3.4). Catalysed by protoporphyrinogen/coproporphyrinogen III oxidase: hemG.
* Cob(II)yrinate a,c diamide => Adenosyl cobyrinate a,c diamide. 2 ATP + 2 Cob(II)yrinate a,c diamide + [Reduced NADPH---hemoprotein reductase] <=> 2 Triphosphate + 2 Adenosyl cobyrinate a,c diamide + [Oxidized NADPH---hemoprotein reductase] (R12184, EC 2.5.1.17). Catalysed by cob(I)alamin adenosyltransferase: cobO (AGRA3207_001869).
* Adenosyl cobyrinate hexaamide => Adenosyl cobinamide. ATP + Adenosyl cobyrinate hexaamide + (R)-1-Aminopropan-2-ol <=> ADP + Orthophosphate + Adenosyl cobinamide (R07302, EC 6.3.1.10). Catalysed by adenosylcobinamide-phosphate synthase: AGRA3207_001900.
* Adenosyl cobyrinate hexaamide => Adenosyl cobinamide phosphate. Adenosyl cobyrinate hexaamide + D-1-Aminopropan-2-ol O-phosphate + ATP <=> Adenosyl cobinamide phosphate + ADP + Orthophosphate (R06529, EC 6.3.1.10). Catalysed by adenosylcobinamide-phosphate synthase: AGRA3207_001900.
* N1-(5-Phospho-alpha-D-ribosyl)-5,6-dimethylbenzimidazole => alpha-Ribazole. N1-(5-Phospho-alpha-D-ribosyl)-5,6-dimethylbenzimidazole + H2O <=> alpha-Ribazole + Orthophosphate (R04594, EC 3.1.3.73). Catalysed by ribonuclease H / adenosylcobalamin/alpha-ribazole phosphatase: AGRA3207_001475.
* Cob(I)yrinate a,c diamide => Adenosyl cobyrinate a,c diamide. Cob(I)yrinate a,c diamide + ATP <=> Adenosyl cobyrinate a,c diamide + Triphosphate (R05220, EC 2.5.1.17). Catalysed by cob(I)alamin adenosyltransferase: cobO.
* Uroporphyrinogen I => Coproporphyrinogen I. Uroporphyrinogen I <=> Coproporphyrinogen I + 4 CO2 (R04972, EC 4.1.1.37). Catalysed by uroporphyrinogen decarboxylase: hemE.
* Fe2+ => Fe3+. Oxygen + 4 Fe2+ + 4 H+ <=> 4 Fe3+ + 2 H2O (R00078, EC 1.16.3.1). Catalysed by bacterioferritin: AGRA3207_002454.
* Heme => Heme O. Heme + H2O + trans,trans-Farnesyl diphosphate <=> Heme O + Diphosphate (R07411, EC 2.5.1.141). Catalysed by heme o synthase: AGRA3207_000617.
* Heme O => Heme A. Heme O + H2O + 2 Acceptor <=> Heme A + 2 Reduced acceptor (R07412, EC 1.17.99.9). Catalysed by heme a synthase: AGRA3207_000615.
* Cob(I)alamin => Cobamide coenzyme. ATP + Cob(I)alamin <=> Triphosphate + Cobamide coenzyme (R01492, EC 2.5.1.17). Catalysed by cob(I)alamin adenosyltransferase: cobO.
* Cobinamide => Adenosyl cobinamide. ATP + Cobinamide <=> Triphosphate + Adenosyl cobinamide (R07268, EC 2.5.1.17). Catalysed by cob(I)alamin adenosyltransferase: cobO.
